Organism: Mus musculus (translated from human by orthology)

Regulation collected from pathway and interaction resources:
Ar (Androgen receptor) regulates transcription of [this gene product] [HTRIdb; PMID 20610535]

Target: Dus4l
Identifier: A0A0R4J016